Protein lipoylation via endogenous pathway in Myroides phaeus

Class: Protein modification. Proteins placed by automatic annotation (unreviewed entries).

Sub-pathway: protein N(6)-(lipoyl)lysine from octanoyl-[acyl-carrier-protein]
Step 1 of 2: lipoyl(octanoyl) transferase (EC 2.3.1.181). Genes: lipB (SAMN05421818_10268, A0A1G8BJ98)
  octanoyl-[ACP] + L-lysyl-[protein] = N(6)-octanoyl-L-lysyl-[protein] + holo-[ACP] + H(+) [RHEA:17665]
Step 2 of 2: lipoyl synthase (EC 2.8.1.8). Genes: lipA (SAMN05421818_11243, A0A1G8ES13)
  [[Fe-S] cluster scaffold protein carrying a second [4Fe-4S](2+) cluster] + N(6)-octanoyl-L-lysyl-[protein] + 2 oxidized [2Fe-2S]-[ferredoxin] + 2 S-adenosyl-L-methionine + 4 H(+) = [[Fe-S] cluster scaffold protein] + N(6)-[(R)-dihydrolipoyl]-L-lysyl-[protein] + 4 Fe(3+) + 2 hydrogen sulfide + 2 5'-deoxyadenosine + 2 L-methionine + 2 reduced [2Fe-2S]-[ferredoxin] [RHEA:16585]
